Pathway: Glycerolipid metabolism - Mycoplasmopsis glycophila
KEGG pathway mgly00561
Organism: Mycoplasmopsis glycophila (Prokaryotes > Bacteria > Mycoplasmatota > Mycoplasmopsis)
Projected from a reference pathway through KEGG orthologs, so not all of it need apply to this organism.
Class: Metabolism > Lipid metabolism

Reactions:
  1-Acyl-sn-glycerol 3-phosphate => Phosphatidate. Phosphatidate + CoA <=> 1-Acyl-sn-glycerol 3-phosphate + Acyl-CoA (R02241, EC 2.3.1.51). Catalysed by 1-acyl-sn-glycerol-3-phosphate acyltransferase: plsC (NCTC10194_00290).
  Acyl phosphate + sn-Glycerol 3-phosphate => 1-Acyl-sn-glycerol 3-phosphate. Acyl phosphate + sn-Glycerol 3-phosphate <=> 1-Acyl-sn-glycerol 3-phosphate + Orthophosphate (R12241, EC 2.3.1.275). Catalysed by acyl phosphate:glycerol-3-phosphate acyltransferase: plsY (NCTC10194_00048).
  D-Glyceraldehyde <=> D-Glycerate. D-Glyceraldehyde + NAD+ + H2O <=> D-Glycerate + NADH + H+ (R01752, EC 1.2.1.3). Catalysed by aldehyde dehydrogenase (NAD+): calB (NCTC10194_00306).
  Acyl-[acyl-carrier protein] => Acyl phosphate. Acyl-[acyl-carrier protein] + Orthophosphate <=> Acyl phosphate + Acyl-carrier protein (R12240, EC 2.3.1.274). Catalysed by phosphate acyltransferase: plsX (NCTC10194_00700).
